A KEGG organism pathway
Organism: Pelosinus fermentans (Prokaryotes > Bacteria > other Bacillota > Pelosinus)
Genes are placed on KEGG's reference pathway by orthology. The organism may not use every step.

[Genes]
JBW_01962: Flagellar hook-basal body complex protein fliE [K02408]
JBW_01963: flagellar M-ring protein FliF [K02409]
JBW_01964: flagellar motor switch protein FliG [K02410]
JBW_01965: Flagellar assembly protein FliH/Type III secretion system HrpE [K02411]
JBW_01966: ATPase, FliI/YscN family [K02412; EC 7.4.2.8]
JBW_01967: flagellar export protein FliJ [K02413]
JBW_01970: Flagellar hook-length control protein-like protein [K02414]
JBW_01975: flagellar basal body-associated protein FliL [K02415]
JBW_01976: flagellar motor switch protein FliM [K02416]
JBW_01977: CheC, phosphatase, inhibitor of MCP methylation / FliN fusion protein [K02417]
JBW_01979: Flagellar biosynthesis protein, FliO [K02418]
JBW_01980: flagellar biosynthetic protein FliP [K02419]
JBW_01981: flagellar biosynthetic protein FliQ [K02420]
JBW_01982: flagellar biosynthetic protein FliR [K02421]
JBW_01984: flagellar biosynthesis protein FlhA [K02400]
JBW_01983: flagellar biosynthetic protein FlhB [K02401]
JBW_00583: flagella basal body P-ring formation protein FlgA [K02386]
JBW_01960: flagellar basal-body rod protein FlgB [K02387]
JBW_01961: flagellar basal-body rod protein FlgC [K02388]
JBW_01971: flagellar hook capping protein [K02389]
JBW_01973: flagellar hook-basal body protein [K02390]
JBW_00581: flagellar basal-body rod protein FlgF [K02391]
JBW_00582: flagellar basal-body rod protein FlgG [K02392]
JBW_00584: flagellar L-ring protein [K02393]
JBW_00585: Flagellar P-ring protein [K02394]
JBW_00586: Flagellar protein FlgJ [K02395]
JBW_00718: flagellar hook-associated protein FlgK [K02396]
JBW_00719: flagellin domain protein [K02397]
JBW_00723: flagellin domain protein [K02406]
JBW_00725: flagellar hook-associated 2 domain-containing protein [K02407]
JBW_00729: flagellar protein FliS [K02422]
JBW_03020: MotA/TolQ/ExbB proton channel [K02556]
JBW_03019: Motility protein B, N-terminal domain containing protein [K02557]
JBW_00715: flagellar biosynthesis anti-sigma factor protein FlgM [K02398]
JBW_01900: RNA polymerase, sigma 70 subunit, RpoD [K03086]
JBW_00852: RNA polymerase, sigma 54 subunit, RpoN [K03092]
JBW_01994: RNA polymerase, sigma 28 subunit, FliA/WhiG [K02405]

This pathway is Flagellar assembly - Pelosinus fermentans.
KEGG pathway pft02040
Class: Cellular Processes > Cell motility
